Organism: Davidia involucrata
Source: MapMan bin assignment (PLAZA 5.0)

Elongation complex (37):
Dinv11021, Dinv24286, Dinv27613, Dinv31640, Dinv44605, Dinv36089, Dinv14765, Dinv30822, Dinv34253, Dinv32858, Dinv33939, Dinv07296, Dinv26283, Dinv15485, Dinv42059, Dinv30188, Dinv36926, Dinv12629, Dinv14764, Dinv32638, Dinv40936, Dinv11694, Dinv39427, Dinv36040, Dinv02469,
Dinv11695, Dinv11602, Dinv34559, Dinv36579, Dinv13605, Dinv34830, Dinv28518, Dinv25707, Dinv25947, Dinv21089, Dinv21090, Dinv03051

Very long chain elongation (2):
Dinv42607 Dinv27205

MapMan bin: Lipid metabolism > fatty acid biosynthesis > endoplasmic reticulum-localized fatty acid elongase (FAE) system
Identifier: 5.1.6
Parent bin: Lipid metabolism > fatty acid biosynthesis
Child terms with annotated genes: Lipid metabolism > fatty acid biosynthesis > endoplasmic reticulum-localized fatty acid elongase (FAE) system > fatty acid elongation complex (37); Lipid metabolism > fatty acid biosynthesis > endoplasmic reticulum-localized fatty acid elongase (FAE) system > very long chain fatty acid elongation (2)
